MapMan bin: Carbohydrate metabolism > oxidative pentose phosphate pathway
Species: Micromonas commoda
Database: MapMan bin assignment (PLAZA 5.0)
Identifier: 3.9
Parent bin: Carbohydrate metabolism
Child terms with annotated genes: Carbohydrate metabolism > oxidative pentose phosphate pathway > oxidative phase (6); Carbohydrate metabolism > oxidative pentose phosphate pathway > non-oxidative phase (4)

Carbohydrate metabolism > oxidative pentose phosphate pathway > oxidative phase (6):
MCO03G418 MCO04G184 MCO10G194 MCO11G724 MCO14G581 MCO16G033

Carbohydrate metabolism > oxidative pentose phosphate pathway > non-oxidative phase (4):
- MCO11G321
- MCO09G104
- MCO16G291
- MCO07G630
